A KEGG organism pathway
Organism: Candidatus Micrarchaeum sp. A_DKE (Prokaryotes > Archaea > Microcaldota > Micrarchaeum)
Projected from a reference pathway through KEGG orthologs, so not all of it need apply to this organism.
Only part of this genome's gene assignments is listed here.

Genes
- Micr_00973: exodeoxyribonuclease III [K01142; EC 3.1.11.2]
- Micr_00606: 3-methyladenine DNA glycosylase/8-oxoguanine DNA glycosylase [K01247; EC 3.2.2.21]
- Micr_00397: G/U mismatch-specific DNA glycosylase [K03649; EC 3.2.2.28]
- Micr_00383: 8-oxoguanine DNA-glycosylase (ogg) [K03660; EC 3.2.2.-, 4.2.99.18]
- fen_2 (Micr_00269): flap endonuclease-1 [K04799; EC 3.1.-.-]
- pcn_3 (Micr_00143): proliferating cell nuclear antigen [K04802]
- Micr_00967: G/T mismatches repair enzyme [K10773; EC 3.2.2.-, 4.2.99.18]
- Micr_00969: G/T mismatches repair enzyme [K10773; EC 3.2.2.-, 4.2.99.18]
- Micr_00379: uracil-DNA glycosylase, family 4 [K21929; EC 3.2.2.27]

Name of this pathway: Base excision repair - Candidatus Micrarchaeum sp. A_DKE
KEGG pathway miy03410
Class: Genetic Information Processing > Replication and repair
